Lipopolysaccharide biosynthesis - Lacibacter sediminis
KEGG pathway lacs00540
Organism: Lacibacter sediminis (Prokaryotes > Bacteria > Bacteroidota > Lacibacter)
The steps and any description are KEGG's general ones. This genome's genes are matched to them by orthology.
Class: Metabolism > Glycan biosynthesis and metabolism

## KDO2-lipid A biosynthesis, Raetz pathway, LpxL-LpxM type (module M00060, partly present)
(1) UDP-N-acetyl-alpha-D-glucosamine => UDP-3-O-(3-hydroxytetradecanoyl)-N-acetylglucosamine. (3R)-3-Hydroxytetradecanoyl-[acyl-carrier protein] + UDP-N-acetyl-alpha-D-glucosamine <=> Acyl-carrier protein + UDP-3-O-(3-hydroxytetradecanoyl)-N-acetylglucosamine (R04567, EC 2.3.1.129). Catalysed by UDP-N-acetylglucosamine acyltransferase: lpxA (H4075_17320).
(2) UDP-3-O-(3-hydroxytetradecanoyl)-N-acetylglucosamine => UDP-3-O-(3-hydroxytetradecanoyl)-D-glucosamine. UDP-3-O-(3-hydroxytetradecanoyl)-N-acetylglucosamine + H2O <=> UDP-3-O-(3-hydroxytetradecanoyl)-D-glucosamine + Acetate (R04587, EC 3.5.1.108). Catalysed by UDP-3-O-[3-hydroxymyristoyl] N-acetylglucosamine deacetylase / 3-hydroxyacyl-[acyl-carrier-protein] dehydratase: H4075_17315.
(3) UDP-3-O-(3-hydroxytetradecanoyl)-D-glucosamine => UDP-2,3-bis(3-hydroxytetradecanoyl)glucosamine. UDP-3-O-(3-hydroxytetradecanoyl)-D-glucosamine + (3R)-3-Hydroxytetradecanoyl-[acyl-carrier protein] <=> UDP-2,3-bis(3-hydroxytetradecanoyl)glucosamine + Acyl-carrier protein (R04550, EC 2.3.1.191). Catalysed by UDP-3-O-[3-hydroxymyristoyl] glucosamine N-acyltransferase: H4075_01640, lpxD (H4075_17310).
(4) UDP-2,3-bis(3-hydroxytetradecanoyl)glucosamine => Lipid X. UDP-2,3-bis(3-hydroxytetradecanoyl)glucosamine + H2O <=> UMP + Lipid X (R04549, EC 3.6.1.54). Catalysed by UDP-2,3-diacylglucosamine hydrolase: H4075_19080.
(5) UDP-2,3-bis(3-hydroxytetradecanoyl)glucosamine + Lipid X => Lipid A disaccharide. UDP-2,3-bis(3-hydroxytetradecanoyl)glucosamine + Lipid X <=> UDP + Lipid A disaccharide (R04606, EC 2.4.1.182). Catalysed by lipid-A-disaccharide synthase: lpxB (H4075_14955).
(6) Lipid A disaccharide => 2,3,2'3'-Tetrakis(3-hydroxytetradecanoyl)-D-glucosaminyl-1,6-beta-D-glucosamine 1,4'-bisphosphate. ATP + Lipid A disaccharide <=> ADP + 2,3,2'3'-Tetrakis(3-hydroxytetradecanoyl)-D-glucosaminyl-1,6-beta-D-glucosamine 1,4'-bisphosphate (R04657, EC 2.7.1.130). Catalysed by tetraacyldisaccharide 4'-kinase: lpxK (H4075_13005).
(7) 2,3,2'3'-Tetrakis(3-hydroxytetradecanoyl)-D-glucosaminyl-1,6-beta-D-glucosamine 1,4'-bisphosphate => 3-Deoxy-D-manno-octulosonyl-lipid IV(A). 2,3,2'3'-Tetrakis(3-hydroxytetradecanoyl)-D-glucosaminyl-1,6-beta-D-glucosamine 1,4'-bisphosphate + CMP-3-deoxy-D-manno-octulosonate <=> 3-Deoxy-D-manno-octulosonyl-lipid IV(A) + CMP (R04658, EC 2.4.99.12). Catalysed by 3-deoxy-D-manno-octulosonic-acid transferase: H4075_06275.
(8) 3-Deoxy-D-manno-octulosonyl-lipid IV(A) => KDO2-lipid IVA. 3-Deoxy-D-manno-octulosonyl-lipid IV(A) + CMP-3-deoxy-D-manno-octulosonate <=> KDO2-lipid IVA + CMP (R05074, EC 2.4.99.13). Catalysed by 3-deoxy-D-manno-octulosonic-acid transferase: H4075_06275.
(9) KDO2-lipid IVA => Lauroyl-KDO2-lipid IV(A). Dodecanoyl-[acyl-carrier protein] + KDO2-lipid IVA <=> Lauroyl-KDO2-lipid IV(A) + Acyl-carrier protein (R05146, EC 2.3.1.241). Catalysed by Kdo2-lipid IVA lauroyltransferase/acyltransferase: H4075_17670.
(10) Lauroyl-KDO2-lipid IV(A) => KDO2-lipid A. Reaction R05075. No gene is listed for this step.

## Further reactions
Octadecanoyl-[acyl-carrier protein] + H. pylori KDO2-lipid IVA <=> Stearoyl-KDO2-lipid IVA + Acyl-carrier protein (R12193, EC 2.3.1.-). Catalysed by Kdo2-lipid IVA lauroyltransferase/acyltransferase: H4075_17670.
3-Deoxy-D-manno-octulosonyl-lipid IV(A) + CMP-3-deoxy-D-manno-octulosonate <=> Di[3-deoxy-D-manno-octulosonyl]-lipid IV(A) + CMP (R06285, EC 2.4.99.13). Catalysed by 3-deoxy-D-manno-octulosonic-acid transferase: H4075_06275.

## Other genes on the map
H4075_00755: lipid
H4075_06720: lipid
